D-ribose degradation in Adhaeribacter pallidiroseus

Class: Carbohydrate metabolism. Proteins placed by automatic annotation (unreviewed entries).

Sub-pathway: D-ribose 5-phosphate from beta-D-ribopyranose
Step 2 of 2: ribokinase (EC 2.7.1.15). Genes: rbsK (AHMF7616_00330, A0A369QHH7)
  D-ribose + ATP = D-ribose 5-phosphate + ADP + H(+) [RHEA:13697]
